A KEGG organism pathway
Organism: Prosthecochloris aestuarii (Prokaryotes > Bacteria > Chlorobiota > Prosthecochloris)
The steps and any description are KEGG's general ones. This genome's genes are matched to them by orthology.

Genes
  Paes_1164: 8-oxoguanine DNA glycosylase domain protein [K03660; EC 3.2.2.-, 4.2.99.18]
  Paes_0457: endonuclease III [K10773; EC 3.2.2.-, 4.2.99.18]
  Paes_1020: HhH-GPD family protein [K03575; EC 3.2.2.31]
  Paes_1889: DNA-3-methyladenine glycosylase [K03652; EC 3.2.2.21]
  Paes_0339: phage SPO1 DNA polymerase-related protein [K21929; EC 3.2.2.27]
  Paes_0157: exodeoxyribonuclease III Xth [K01142; EC 3.1.11.2]
  Paes_1704: apurinic endonuclease Apn1 [K01151; EC 3.1.21.2]
  Paes_0494: DNA polymerase I [K02335; EC 2.7.7.7]
  Paes_1673: single-stranded-DNA-specific exonuclease RecJ [K07462; EC 3.1.-.-]
  Paes_0427: DNA ligase, NAD-dependent [K01972; EC 6.5.1.2]

The pathway described above: Base excision repair - Prosthecochloris aestuarii
KEGG pathway paa03410
Class: Genetic Information Processing > Replication and repair

Base excision repair (BER) is the predominant DNA damage repair pathway for the processing of small base lesions, derived from oxidation and alkylation damages. BER is normally defined as DNA repair initiated by lesion-specific DNA glycosylases and completed by either of the two sub-pathways: short-patch BER where only one nucleotide is replaced and long-patch BER where 2-13 nucleotides are replaced. Each sub-pathway of BER relies on the formation of protein complexes that assemble at the site of the DNA lesion and facilitate repair in a coordinated fashion. This process of complex formation appears to provide an increase in specificity and efficiency to the BER pathway, thereby facilitating the maintenance of genome integrity by preventing the accumulation of highly toxic repair intermediates.
